Organism: Davidia involucrata
Source: MapMan bin assignment (PLAZA 5.0)

Genes assigned to this bin (1):
- Dinv33442

MapMan bin: Protein modification > lipidation > glycophosphatidylinositol (GPI) anchor addition > GPI transamidase complex > component GAA1
Identifier: 18.3.4.2.5
Parent bin: Protein modification > lipidation > glycophosphatidylinositol (GPI) anchor addition > GPI transamidase complex
